Pyruvate metabolism - Nostoc sp. CENA543
KEGG pathway noe00620
Organism: Nostoc sp. CENA543 (Prokaryotes > Bacteria > Cyanobacteriota > Nostoc)
Derived from the reference map by orthology, which does not show that the pathway is active here.
Class: Metabolism > Carbohydrate metabolism

## Pyruvate oxidation, pyruvate => acetyl-CoA (module M00307, complete in this genome)
(1) Pyruvate + Thiamin diphosphate => 2-(alpha-Hydroxyethyl)thiamine diphosphate. Pyruvate + Thiamin diphosphate <=> 2-(alpha-Hydroxyethyl)thiamine diphosphate + CO2 (R00014, EC 1.2.4.1). Catalysed by pyruvate dehydrogenase E1 component subunit alpha: pdhA (CLI64_03880); pyruvate dehydrogenase E1 component subunit beta: CLI64_13045.
(2) 2-(alpha-Hydroxyethyl)thiamine diphosphate + Enzyme N6-(lipoyl)lysine <=> [Dihydrolipoyllysine-residue acetyltransferase] S-acetyldihydrolipoyllysine + Thiamin diphosphate (R03270, EC 1.2.4.1). Catalysed by pyruvate dehydrogenase E1 component subunit alpha: pdhA; pyruvate dehydrogenase E1 component subunit beta: CLI64_13045.
(3) [Dihydrolipoyllysine-residue acetyltransferase] S-acetyldihydrolipoyllysine <=> Acetyl-CoA + Enzyme N6-(dihydrolipoyl)lysine. Acetyl-CoA + Enzyme N6-(dihydrolipoyl)lysine <=> CoA + [Dihydrolipoyllysine-residue acetyltransferase] S-acetyldihydrolipoyllysine (R02569, EC 2.3.1.12). Catalysed by pyruvate dehydrogenase E2 component (dihydrolipoyllysine-residue acetyltransferase): CLI64_11695.
- Alternative to steps 1-3: Pyruvate => Acetyl-CoA. Pyruvate + CoA + NAD+ <=> Acetyl-CoA + CO2 + NADH + H+ (R00209, EC 1.2.1.104). Catalysed by pyruvate dehydrogenase E1 component subunit alpha: pdhA; pyruvate dehydrogenase E1 component subunit beta: CLI64_13045; dihydrolipoyl dehydrogenase: lpdA (CLI64_27970); pyruvate dehydrogenase E2 component (dihydrolipoyllysine-residue acetyltransferase): CLI64_11695. Alternatively: 2 Reduced ferredoxin + Acetyl-CoA + CO2 + 2 H+ <=> 2 Oxidized ferredoxin + Pyruvate + CoA (R01196, EC 1.2.7.1). Catalysed by pyruvate-ferredoxin/flavodoxin oxidoreductase: nifJ (CLI64_07470), nifJ (CLI64_16790). Alternatively: Pyruvate + CoA + Oxidized flavodoxin <=> Acetyl-CoA + CO2 + Reduced flavodoxin (R10866, EC 1.2.8.1). Catalysed by pyruvate-ferredoxin/flavodoxin oxidoreductase: nifJ.
(4) Enzyme N6-(dihydrolipoyl)lysine <=> Enzyme N6-(lipoyl)lysine. Enzyme N6-(dihydrolipoyl)lysine + NAD+ <=> Enzyme N6-(lipoyl)lysine + NADH + H+ (R07618, EC 1.8.1.4). Catalysed by dihydrolipoyl dehydrogenase: lpdA.

## CAM (Crassulacean acid metabolism), dark (module M00168, complete in this genome)
(1) Phosphoenolpyruvate + CO2 => Oxaloacetate. Orthophosphate + Oxaloacetate <=> H2O + Phosphoenolpyruvate + CO2 (R00345, EC 4.1.1.31). Catalysed by phosphoenolpyruvate carboxylase: CLI64_28680.
(2) Oxaloacetate <=> (S)-Malate. (S)-Malate + NAD+ <=> Oxaloacetate + NADH + H+ (R00342, EC 1.1.1.37). Catalysed by malate dehydrogenase: mdh (CLI64_18375).

## Further reactions
- Acetyl phosphate <=> Acetate. ATP + Acetate <=> ADP + Acetyl phosphate (R00315, EC 2.7.2.1). Catalysed by acetate kinase: CLI64_03175.
- Pyruvate <=> Phosphoenolpyruvate. ATP + Pyruvate + H2O <=> AMP + Phosphoenolpyruvate + Orthophosphate (R00199, EC 2.7.9.2). Catalysed by pyruvate, water dikinase: CLI64_21240, CLI64_22260, CLI64_09900, CLI64_07425.
- Phosphoenolpyruvate => Pyruvate. ATP + Pyruvate <=> ADP + Phosphoenolpyruvate (R00200, EC 2.7.1.40). Catalysed by pyruvate kinase: CLI64_07415, pyk (CLI64_28420), pyk (CLI64_24875).
- Acetyl phosphate => Acetate. Acetyl phosphate + H2O <=> Acetate + Orthophosphate (R00317, EC 3.6.1.7). Catalysed by acylphosphatase: CLI64_04560.
- Acetate <=> Acetyl adenylate. ATP + Acetate <=> Diphosphate + Acetyl adenylate (R00316, EC 6.2.1.1). Catalysed by acetyl-CoA synthetase: acs (CLI64_20905).
- Acetyl adenylate <=> Acetyl-CoA. Acetyl adenylate + CoA <=> AMP + Acetyl-CoA (R00236, EC 6.2.1.1). Catalysed by acetyl-CoA synthetase: acs.
- Acetyl-CoA => (R)-2-Hydroxybutane-1,2,4-tricarboxylate. Acetyl-CoA + H2O + 2-Oxoglutarate <=> (R)-2-Hydroxybutane-1,2,4-tricarboxylate + CoA (R00271, EC 2.3.3.14). Catalysed by homocitrate synthase NifV: nifV (CLI64_05360), nifV (CLI64_00215).
- (S)-Malate <=> Pyruvate. (S)-Malate + NAD+ <=> Pyruvate + CO2 + NADH + H+ (R00214, EC 1.1.1.38). Catalysed by malate dehydrogenase (oxaloacetate-decarboxylating): CLI64_09700.
- Acetyl-CoA => Malonyl-CoA. ATP + Acetyl-CoA + HCO3- <=> ADP + Orthophosphate + Malonyl-CoA (R00742, EC 6.4.1.2). Catalysed by acetyl-CoA carboxylase, biotin carboxylase subunit: accC (CLI64_12805); acetyl-CoA carboxylase carboxyl transferase subunit alpha: CLI64_08845; acetyl-CoA carboxylase carboxyl transferase subunit beta: CLI64_22705; acetyl-CoA carboxylase biotin carboxyl carrier protein: accB (CLI64_04745).
- Acetyl-CoA => alpha-Isopropylmalate. alpha-Isopropylmalate + CoA <=> Acetyl-CoA + 3-Methyl-2-oxobutanoic acid + H2O (R01213, EC 2.3.3.13). Catalysed by 2-isopropylmalate synthase: CLI64_04520, cimA (CLI64_02710).
- (R)-Lactate <=> Pyruvate. (R)-Lactate + NAD+ <=> Pyruvate + NADH + H+ (R00704, EC 1.1.1.28). Catalysed by D-lactate dehydrogenase: CLI64_28355.
- Phosphoenolpyruvate => Pyruvate. Nucleoside triphosphate + Pyruvate <=> NDP + Phosphoenolpyruvate (R02320, EC 2.7.1.40). Catalysed by pyruvate kinase: CLI64_07415, pyk.
- Acetaldehyde <=> Acetate. Acetaldehyde + NAD+ + H2O <=> Acetate + NADH + H+ (R00710, EC 1.2.1.3). Catalysed by aldehyde dehydrogenase (NAD+): CLI64_27670, CLI64_13470.
- Ethanol <=> Acetaldehyde. Ethanol + NAD+ <=> Acetaldehyde + NADH + H+ (R00754, EC 1.1.1.1). Catalysed by S-(hydroxymethyl)glutathione dehydrogenase / alcohol dehydrogenase: CLI64_02830; alcohol dehydrogenase, propanol-preferring: CLI64_04570.
- (R)-S-Lactoylglutathione => (R)-Lactate. (R)-S-Lactoylglutathione + H2O <=> Glutathione + (R)-Lactate (R01736, EC 3.1.2.6). Catalysed by hydroxyacylglutathione hydrolase: gloB (CLI64_23975).
- (R)-S-Lactoylglutathione <=> Methylglyoxal. (R)-S-Lactoylglutathione <=> Glutathione + Methylglyoxal (R02530, EC 4.4.1.5). Catalysed by lactoylglutathione lyase: gloA (CLI64_19810).

## Modules complete in this genome
- CAM (Crassulacean acid metabolism), dark (M00168)
- Pyruvate oxidation, pyruvate => acetyl-CoA (M00307)
